L-arginine biosynthesis in Pseudomonas japonica

Class: Amino-acid biosynthesis. Proteins placed by automatic annotation (unreviewed entries).

Sub-pathway: N(2)-acetyl-L-ornithine from L-glutamate
Step 1 of 4: amino-acid N-acetyltransferase (EC 2.3.1.1). Genes: argA (SAMN05444352_104115, A0A239CBL8)
  L-glutamate + acetyl-CoA = N-acetyl-L-glutamate + CoA + H(+) [RHEA:24292]
Step 1 of 4: amino-acid N-acetyltransferase (EC 2.3.1.1); glutamate N-acetyltransferase (EC 2.3.1.35). Genes: argJ (SAMN05444352_101157, A0A239A2Y6)
  L-glutamate + acetyl-CoA = N-acetyl-L-glutamate + CoA + H(+) [RHEA:24292]
  N(2)-acetyl-L-ornithine + L-glutamate = N-acetyl-L-glutamate + L-ornithine [RHEA:15349]
Step 2 of 4: acetylglutamate kinase (EC 2.7.2.8). Genes: argB (SAMN05444352_102384, A0A239BAM0)
  N-acetyl-L-glutamate + ATP = N-acetyl-L-glutamyl 5-phosphate + ADP [RHEA:14629]
Step 3 of 4: N-acetyl-gamma-glutamyl-phosphate reductase (EC 1.2.1.38). Genes: argC (SAMN05444352_114149, A0A239H7J0)
  N-acetyl-L-glutamate 5-semialdehyde + phosphate + NADP(+) = N-acetyl-L-glutamyl 5-phosphate + NADPH + H(+) [RHEA:21588]
Step 4 of 4: acetylornithine transaminase (EC 2.6.1.11). Genes: argD (SAMN05444352_10641, A0A239DEU4)
  N(2)-acetyl-L-ornithine + 2-oxoglutarate = N-acetyl-L-glutamate 5-semialdehyde + L-glutamate [RHEA:18049]

Sub-pathway: carbamoyl phosphate from bicarbonate
Step 1 of 1: carbamoyl-phosphate synthase (glutamine-hydrolyzing) (EC 6.3.5.5). Genes: carA (SAMN05444352_10757, A0A239E2I0)
  hydrogencarbonate + L-glutamine + 2 ATP + H2O = carbamoyl phosphate + L-glutamate + 2 ADP + phosphate + 2 H(+) [RHEA:18633]
  L-glutamine + H2O = L-glutamate + NH4(+) [RHEA:15889]
Step 1 of 1: carbamoyl-phosphate synthase (glutamine-hydrolyzing) (EC 6.3.5.5); carbamoyl-phosphate synthase (ammonia) (EC 6.3.4.16). Genes: carB (SAMN05444352_10756, A0A239E3X9)
  hydrogencarbonate + L-glutamine + 2 ATP + H2O = carbamoyl phosphate + L-glutamate + 2 ADP + phosphate + 2 H(+) [RHEA:18633]
  hydrogencarbonate + NH4(+) + 2 ATP = carbamoyl phosphate + 2 ADP + phosphate + 2 H(+) [RHEA:18029]

Sub-pathway: L-arginine from L-ornithine and carbamoyl phosphate
Step 2 of 3: argininosuccinate synthase (EC 6.3.4.5). Genes: argG (SAMN05444352_101389, A0A239AF45)
  L-citrulline + L-aspartate + ATP = 2-(N(omega)-L-arginino)succinate + AMP + diphosphate + H(+) [RHEA:10932]
Step 3 of 3: argininosuccinate lyase (EC 4.3.2.1). Genes: argH (SAMN05444352_10458, A0A239CAN5)
  2-(N(omega)-L-arginino)succinate = fumarate + L-arginine [RHEA:24020]
